Pathway: Ether lipid metabolism - Cronobacter turicensis
KEGG pathway ctu00565
Organism: Cronobacter turicensis (Prokaryotes > Bacteria > Enterobacteria > Cronobacter)
Derived from the reference map by orthology, which does not show that the pathway is active here.
Class: Metabolism > Lipid metabolism

[Reactions]
  O-1-Alk-1-enyl-2-acyl-sn-glycero-3-phosphoethanolamine => 1-(1-Alkenyl)-sn-glycero-3-phosphoethanolamine. O-1-Alk-1-enyl-2-acyl-sn-glycero-3-phosphoethanolamine + H2O <=> 1-(1-Alkenyl)-sn-glycero-3-phosphoethanolamine + Carboxylate (R07379, EC 3.1.1.4). Catalysed by phospholipase A1/A2: pldA (CTU_02520).
  O-1-Alk-1-enyl-2-acyl-sn-glycero-3-phosphoethanolamine => 2-Acyl-1-(1-alkenyl)-sn-glycero-3-phosphate. O-1-Alk-1-enyl-2-acyl-sn-glycero-3-phosphoethanolamine + H2O <=> 2-Acyl-1-(1-alkenyl)-sn-glycero-3-phosphate + Ethanolamine (R07385, EC 3.1.4.4). Catalysed by phospholipase D1/2: CTU_19640.
  1-Radyl-2-acyl-sn-glycero-3-phosphocholine => 1-Organyl-2-lyso-sn-glycero-3-phosphocholine. 1-Radyl-2-acyl-sn-glycero-3-phosphocholine + H2O <=> 1-Organyl-2-lyso-sn-glycero-3-phosphocholine + Carboxylate (R07387, EC 3.1.1.4). Catalysed by phospholipase A1/A2: pldA.
